# Protein homeostasis > ubiquitin-proteasome system > ubiquitin-fold protein conjugation > ubiquitin conjugation (ubiquitylation) > ubiquitin-ligase E3 activities > RING-domain E3 ligase activities > RING-H2-class ligase activities > ubiquitin protein ligase (BRH)

Organism: Citrus clementina
Source: MapMan bin assignment (PLAZA 5.0)

Genes assigned to this bin (2):
- LOC18046179 (E3 ubiquitin-protein ligase RHA1B)
- LOC18047321 (E3 ubiquitin-protein ligase RHA1B)

Identifier: 19.2.2.1.4.3.3.8
Parent bin: Protein homeostasis > ubiquitin-proteasome system > ubiquitin-fold protein conjugation > ubiquitin conjugation (ubiquitylation) > ubiquitin-ligase E3 activities > RING-domain E3 ligase activities > RING-H2-class ligase activities
